Thyroid cancer - Pteronotus mesoamericanus (Parnell's mustached bat)
KEGG pathway ppam05216
Organism: Pteronotus mesoamericanus (Parnell's mustached bat) (Eukaryotes > Animals > Mammals > Chiroptera)
Derived from the reference map by orthology, which does not show that the pathway is active here.
Class: Human Diseases > Cancer: specific types

## Interactions and regulation (reference wiring, genes placed by orthology)
Key: -> activation, -| inhibition, => induced expression, =| repressed expression, --- binding, -+- dissociation, ..> indirect effect, -/- lost interaction, ... state change.
RET/CCDC6/NCOA4 ..> HRAS/KRAS/NRAS
HRAS/KRAS/NRAS -> BRAF
BRAF -> MAP2K1/MAP2K2 (phosphorylation)
MAP2K1/MAP2K2 -> MAPK3/MAPK1 (phosphorylation)
NTRK1 group (NTRK1, TPM3, TPR, TFG, 129069818 [TPM3]) ..> HRAS/KRAS/NRAS
PPARG/PAX8 --- RXRA/RXRB/RXRG
TP53 -/- CDKN1A; GADD45A/GADD45B/GADD45G; BAX; BAK1; DDB2; POLK
CTNNB1 -+- CDH1
CTNNB1 -> TCF7 group (TCF7, TCF7L1, TCF7L2, LEF1)
TCF7 group => MYC; CCND1

## Genes
CTNNB1 (129088214): catenin beta-1 isoform X1 [K02105]
BAX (129082924): apoptosis regulator BAX [K02159]
TCF7 (129066685): transcription factor 7 isoform X1 [K02620]
HRAS (129073113): GTPase HRas isoform X1 [K02833]
NTRK1 (129062360): high affinity nerve growth factor receptor isoform X1 [K03176; EC 2.7.10.1]
POLK (129074622): DNA polymerase kappa isoform X1 [K03511; EC 2.7.7.7]
BRAF (129062984): serine/threonine-protein kinase B-raf isoform X1 [K04365; EC 2.7.11.1]
MAP2K1 (129064157): dual specificity mitogen-activated protein kinase kinase 1 [K04368; EC 2.7.12.2]
MAP2K2 (129078155): dual specificity mitogen-activated protein kinase kinase 2 [K04369; EC 2.7.12.2]
MAPK3 (129078069): mitogen-activated protein kinase 3 [K04371; EC 2.7.11.24]
MAPK1 (129086248): mitogen-activated protein kinase 1 [K04371; EC 2.7.11.24]
MYC (129084081): myc proto-oncogene protein [K04377]
GADD45A (129069921): growth arrest and DNA damage-inducible protein GADD45 alpha [K04402]
GADD45B (129081112): growth arrest and DNA damage-inducible protein GADD45 beta [K04402]
GADD45G (129082291): growth arrest and DNA damage-inducible protein GADD45 gamma [K04402]
TP53 (129072290): cellular tumor antigen p53 [K04451]
TCF7L1 (129073949): transcription factor 7-like 1 [K04490]
TCF7L2 (129077183): transcription factor 7-like 2 isoform X1 [K04491]
LEF1 (129085299): lymphoid enhancer-binding factor 1 isoform X1 [K04492]
CCND1 (129068523): G1/S-specific cyclin-D1 [K04503]
RET (129073176): proto-oncogene tyrosine-protein kinase receptor Ret isoform X1 [K05126; EC 2.7.10.1]
CDH1 (129075248): cadherin-1 [K05689]
CDKN1A (129067419): cyclin-dependent kinase inhibitor 1 [K06625]
KRAS (129084969): GTPase KRas isoform X1 [K07827]
NRAS (129063946): GTPase NRas [K07828]
RXRA (129079171): retinoic acid receptor RXR-alpha isoform X1 [K08524]
RXRB (129067366): retinoic acid receptor RXR-beta isoform X1 [K08525]
RXRG (129082073): retinoic acid receptor RXR-gamma [K08526]
PPARG (129088213): peroxisome proliferator-activated receptor gamma isoform X1 [K08530]
CCDC6 (129069967): coiled-coil domain-containing protein 6 [K09288]
NCOA4 (129069673): nuclear receptor coactivator 4 [K09289]
TPM3 (129062248): tropomyosin alpha-3 chain isoform X1 [K09290]
129069818: LOW QUALITY PROTEIN: tropomyosin alpha-3 chain-like [K09290]
TPR (129081967): nucleoprotein TPR [K09291]
TFG (129073720): protein TFG [K09292]
PAX8 (129072158): paired box protein Pax-8 [K09293]
DDB2 (129081434): DNA damage-binding protein 2 [K10140]
BAK1 (129066993): bcl-2 homologous antagonist/killer [K14021]
